Pathway: Glycolysis / Gluconeogenesis - Mangrovimonas sp. YM274
KEGG pathway mang00010
Organism: Mangrovimonas sp. YM274 (Prokaryotes > Bacteria > Bacteroidota > Mangrovimonas)
The steps and any description are KEGG's general ones. This genome's genes are matched to them by orthology.
Class: Metabolism > Carbohydrate metabolism

Glycolysis (Embden-Meyerhof pathway), glucose => pyruvate (module M00001, complete in this genome):
Step 1: alpha-D-Glucose => alpha-D-Glucose 6-phosphate. Polyphosphate + alpha-D-Glucose <=> Polyphosphate + alpha-D-Glucose 6-phosphate (R02189, EC 2.7.1.63). Catalysed by polyphosphate glucokinase: RBH95_04110.
Step 2: alpha-D-Glucose 6-phosphate <=> D-Fructose 6-phosphate (R13199, EC 5.3.1.9). Catalysed by glucose-6-phosphate isomerase: pgi (RBH95_02550).
Step 3: D-Fructose 6-phosphate => D-Fructose 1,6-bisphosphate. ATP + D-Fructose 6-phosphate <=> ADP + D-Fructose 1,6-bisphosphate (R00756, EC 2.7.1.11). Catalysed by 6-phosphofructokinase 1: pfkA (RBH95_09570).
Step 4: D-Fructose 1,6-bisphosphate <=> Glycerone phosphate + D-Glyceraldehyde 3-phosphate (R01068, EC 4.1.2.13). Catalysed by fructose-bisphosphate aldolase, class II: fbaA (RBH95_14850).
Step 5: Glycerone phosphate <=> D-Glyceraldehyde 3-phosphate. D-Glyceraldehyde 3-phosphate <=> Glycerone phosphate (R01015, EC 5.3.1.1). Catalysed by triosephosphate isomerase (TIM): tpiA (RBH95_07465).
Step 6: D-Glyceraldehyde 3-phosphate <=> 3-Phospho-D-glyceroyl phosphate. D-Glyceraldehyde 3-phosphate + Orthophosphate + NAD+ <=> 3-Phospho-D-glyceroyl phosphate + NADH + H+ (R01061, EC 1.2.1.12). Catalysed by glyceraldehyde 3-phosphate dehydrogenase (phosphorylating): gap (RBH95_09565), RBH95_10815, gap (RBH95_14545).
Step 7: 3-Phospho-D-glyceroyl phosphate <=> 3-Phospho-D-glycerate. ATP + 3-Phospho-D-glycerate <=> ADP + 3-Phospho-D-glyceroyl phosphate (R01512, EC 2.7.2.3). Catalysed by phosphoglycerate kinase: RBH95_00925.
Step 8: 3-Phospho-D-glycerate <=> 2-Phospho-D-glycerate. 2-Phospho-D-glycerate <=> 3-Phospho-D-glycerate (R01518, EC 5.4.2.12). Catalysed by 2,3-bisphosphoglycerate-independent phosphoglycerate mutase: gpmI (RBH95_14675).
Step 9: 2-Phospho-D-glycerate <=> Phosphoenolpyruvate. 2-Phospho-D-glycerate <=> Phosphoenolpyruvate + H2O (R00658, EC 4.2.1.11). Catalysed by enolase 1/2/3: eno (RBH95_12590).
Step 10: Phosphoenolpyruvate => Pyruvate. ATP + Pyruvate <=> ADP + Phosphoenolpyruvate (R00200, EC 2.7.1.40). Catalysed by pyruvate kinase: pyk (RBH95_01890), RBH95_09930.

Gluconeogenesis, oxaloacetate => fructose-6P (module M00003, complete in this genome):
Step 1: Oxaloacetate => Phosphoenolpyruvate. ATP + Oxaloacetate <=> ADP + Phosphoenolpyruvate + CO2 (R00341, EC 4.1.1.49). Catalysed by phosphoenolpyruvate carboxykinase (ATP): pckA (RBH95_02885), pckA (RBH95_12105).
Step 2: Phosphoenolpyruvate <=> 2-Phospho-D-glycerate. Reaction R00658 (eno), as in step 9 of module M00001.
Step 3: 2-Phospho-D-glycerate <=> 3-Phospho-D-glycerate. Reaction R01518 (gpmI), as in step 8 of module M00001.
Step 4: 3-Phospho-D-glycerate <=> 3-Phospho-D-glyceroyl phosphate. Reaction R01512 (RBH95_00925), as in step 7 of module M00001.
Step 5: 3-Phospho-D-glyceroyl phosphate <=> D-Glyceraldehyde 3-phosphate. Reaction R01061 (gap, RBH95_10815), as in step 6 of module M00001.
Step 6: D-Glyceraldehyde 3-phosphate <=> Glycerone phosphate. Reaction R01015 (tpiA), as in step 5 of module M00001.
Step 7: Glycerone phosphate + D-Glyceraldehyde 3-phosphate <=> D-Fructose 1,6-bisphosphate. Reaction R01068 (fbaA), as in step 4 of module M00001.
Step 8: D-Fructose 1,6-bisphosphate => D-Fructose 6-phosphate. D-Fructose 1,6-bisphosphate + H2O <=> D-Fructose 6-phosphate + Orthophosphate (R00762, EC 3.1.3.11). Catalysed by fructose-1,6-bisphosphatase I: fbp (RBH95_16380).

Pyruvate oxidation, pyruvate => acetyl-CoA (module M00307, complete in this genome):
Step 1: Pyruvate + Thiamin diphosphate => 2-(alpha-Hydroxyethyl)thiamine diphosphate. Pyruvate + Thiamin diphosphate <=> 2-(alpha-Hydroxyethyl)thiamine diphosphate + CO2 (R00014, EC 1.2.4.1). Catalysed by pyruvate dehydrogenase E1 component subunit alpha: pdhA (RBH95_04665); pyruvate dehydrogenase E1 component subunit beta: RBH95_03885.
Step 2: 2-(alpha-Hydroxyethyl)thiamine diphosphate + Enzyme N6-(lipoyl)lysine <=> [Dihydrolipoyllysine-residue acetyltransferase] S-acetyldihydrolipoyllysine + Thiamin diphosphate (R03270, EC 1.2.4.1). Catalysed by pyruvate dehydrogenase E1 component subunit alpha: pdhA; pyruvate dehydrogenase E1 component subunit beta: RBH95_03885.
Step 3: [Dihydrolipoyllysine-residue acetyltransferase] S-acetyldihydrolipoyllysine <=> Acetyl-CoA + Enzyme N6-(dihydrolipoyl)lysine. Acetyl-CoA + Enzyme N6-(dihydrolipoyl)lysine <=> CoA + [Dihydrolipoyllysine-residue acetyltransferase] S-acetyldihydrolipoyllysine (R02569, EC 2.3.1.12). Catalysed by pyruvate dehydrogenase E2 component (dihydrolipoyllysine-residue acetyltransferase): RBH95_04670.
Alternative to steps 1-3: Pyruvate => Acetyl-CoA. Pyruvate + CoA + NAD+ <=> Acetyl-CoA + CO2 + NADH + H+ (R00209, EC 1.2.1.104). Catalysed by pyruvate dehydrogenase E1 component subunit alpha: pdhA; pyruvate dehydrogenase E1 component subunit beta: RBH95_03885; dihydrolipoyl dehydrogenase: lpdA (RBH95_08405), lpdA (RBH95_10405); pyruvate dehydrogenase E2 component (dihydrolipoyllysine-residue acetyltransferase): RBH95_04670.
Step 4: Enzyme N6-(dihydrolipoyl)lysine <=> Enzyme N6-(lipoyl)lysine. Enzyme N6-(dihydrolipoyl)lysine + NAD+ <=> Enzyme N6-(lipoyl)lysine + NADH + H+ (R07618, EC 1.8.1.4). Catalysed by dihydrolipoyl dehydrogenase: lpdA.

Further reactions:
alpha-D-Glucose <=> beta-D-Glucose (R01602, EC 5.1.3.3). Catalysed by aldose 1-epimerase: RBH95_13175, RBH95_15595.
beta-D-Glucose => beta-D-Glucose 6-phosphate. Polyphosphate + beta-D-Glucose <=> Polyphosphate + beta-D-Glucose 6-phosphate (R02187, EC 2.7.1.63). Catalysed by polyphosphate glucokinase: RBH95_04110.
alpha-D-Glucose 6-phosphate <=> beta-D-Glucose 6-phosphate (R02739, EC 5.3.1.9). Catalysed by glucose-6-phosphate isomerase: pgi.
alpha-D-Glucose 6-phosphate <=> beta-D-Fructose 6-phosphate (R02740, EC 5.3.1.9). Catalysed by glucose-6-phosphate isomerase: pgi.
D-Glyceraldehyde 3-phosphate => 3-Phospho-D-glycerate. D-Glyceraldehyde 3-phosphate + NADP+ + H2O <=> 3-Phospho-D-glycerate + NADPH + H+ (R01058, EC 1.2.1.9). Catalysed by glyceraldehyde-3-phosphate dehydrogenase (NADP+): RBH95_04060.
Pyruvate <=> Phosphoenolpyruvate. ATP + Pyruvate + Orthophosphate <=> AMP + Phosphoenolpyruvate + Diphosphate (R00206, EC 2.7.9.1). Catalysed by pyruvate, orthophosphate dikinase: ppdK (RBH95_06130).
Acetate => Acetyl-CoA. ATP + Acetate + CoA <=> AMP + Diphosphate + Acetyl-CoA (R00235, EC 6.2.1.1). Catalysed by acetyl-CoA synthetase: acs (RBH95_08335).
Acetaldehyde <=> Acetate. Acetaldehyde + NAD+ + H2O <=> Acetate + NADH + H+ (R00710, EC 1.2.1.3). Catalysed by aldehyde dehydrogenase (NAD+): RBH95_03125.
Acetaldehyde <=> Acetate. Acetaldehyde + NADP+ + H2O <=> Acetate + NADPH + H+ (R00711, EC 1.2.1.-). Catalysed by aldehyde dehydrogenase: RBH95_08325.
Ethanol <=> Acetaldehyde. Ethanol + NADP+ <=> Acetaldehyde + NADPH + H+ (R00746, EC 1.1.1.2). Catalysed by alcohol dehydrogenase (NADP+): RBH95_09240, RBH95_09290, RBH95_13335.
D-Glucose 1-phosphate => alpha-D-Glucose. D-Glucose 1-phosphate + H2O <=> alpha-D-Glucose + Orthophosphate (R00947, EC 3.1.3.10). Catalysed by glucose-1-phosphatase: RBH95_10745.
Salicin 6-phosphate => beta-D-Glucose 6-phosphate. Salicin 6-phosphate + H2O <=> Salicyl alcohol + beta-D-Glucose 6-phosphate (R05134, EC 3.2.1.86). Catalysed by 6-phospho-beta-glucosidase: RBH95_08315.
Arbutin 6-phosphate => beta-D-Glucose 6-phosphate. Arbutin 6-phosphate + H2O <=> Hydroquinone + beta-D-Glucose 6-phosphate (R05133, EC 3.2.1.86). Catalysed by 6-phospho-beta-glucosidase: RBH95_08315.

Modules complete in this genome:
Glycolysis, core module involving three-carbon compounds (M00002)
Gluconeogenesis, oxaloacetate => fructose-6P (M00003)
Glycolysis (Embden-Meyerhof pathway), glucose => pyruvate (M00001)
Pyruvate oxidation, pyruvate => acetyl-CoA (M00307)
